One subsystem of EMBL GEMs Niabella drilacis DSM 25811, a genome-scale metabolic model of Niabella drilacis DSM 25811: 4 reactions and 2 genes.
The model file names no subsystems; reactions are grouped by the subsystem or pathway that their identifiers have in BiGG, VMH, KEGG or MetaCyc, so a group may be only a fragment of its pathway.

1. Nicotinate-mononucleotide adenylyltransferase, EC 6.3.5.1
   ATP + Deamino-NAD+ + L-Glutamine + H2O => AMP + L-Glutamate + H+ + NAD+ + Diphosphate  (cytosol)
   Genes: WP_090388375.1

2. Purine nucleoside phosphorylase, EC 2.4.2.1
   Phosphate + N Ribosylnicotinamide C11H15N2O5 <=> H+ + Nicotinamide + Alpha-D-Ribose 1-phosphate  (cytosol)
   Genes: WP_090389165.1

3. Nucleotide phosphatase, EC 2.4.2.1
   H+ + Nicotinate + Alpha-D-Ribose 1-phosphate => Phosphate + Nicotinate D-ribonucleoside  (cytosol)
   Genes: WP_090389165.1

4. Nicotinate D-ribonucleotide synthase (ATP), EC 2.7.1.173
   ATP + Nicotinate D-ribonucleoside => ADP + H+ + Nicotinate D-ribonucleotide  (cytosol)

Subsystem: NAD Metabolism